A KEGG organism pathway
Organism: Selenomonas ruminantium subsp. lactilytica (Prokaryotes > Bacteria > other Bacillota > Selenomonas)
The steps and any description are KEGG's general ones. This genome's genes are matched to them by orthology.

Reactions:
- L-Aspartate => 4-Phospho-L-aspartate. ATP + L-Aspartate <=> ADP + 4-Phospho-L-aspartate (R00480, EC 2.7.2.4). Catalysed by aspartate kinase: SELR_11600.
- Sulfate => Adenylyl sulfate. ATP + Sulfate <=> Diphosphate + Adenylyl sulfate (R00529, EC 2.7.7.4). Catalysed by sulfate adenylyltransferase subunit 2: cysD (SELR_27420).
- Pyruvate + L-Aspartate 4-semialdehyde => (2S,4S)-4-Hydroxy-2,3,4,5-tetrahydrodipicolinate. L-Aspartate 4-semialdehyde + Pyruvate <=> (2S,4S)-4-Hydroxy-2,3,4,5-tetrahydrodipicolinate + H2O (R10147, EC 4.3.3.7). Catalysed by 4-hydroxy-tetrahydrodipicolinate synthase: dapA (SELR_20250).
- (2S,4S)-4-Hydroxy-2,3,4,5-tetrahydrodipicolinate => 2,3,4,5-Tetrahydrodipicolinate. 2,3,4,5-Tetrahydrodipicolinate + NAD+ + H2O <=> (2S,4S)-4-Hydroxy-2,3,4,5-tetrahydrodipicolinate + NADH + H+ (R04198, EC 1.17.1.8). Catalysed by 4-hydroxy-tetrahydrodipicolinate reductase: dapB (SELR_11470).
- (2S,4S)-4-Hydroxy-2,3,4,5-tetrahydrodipicolinate => 2,3,4,5-Tetrahydrodipicolinate. 2,3,4,5-Tetrahydrodipicolinate + NADP+ + H2O <=> (2S,4S)-4-Hydroxy-2,3,4,5-tetrahydrodipicolinate + NADPH + H+ (R04199, EC 1.17.1.8). Catalysed by 4-hydroxy-tetrahydrodipicolinate reductase: dapB.

Other genes on the map:
- asd (SELR_11480): putative aspartate-semialdehyde dehydrogenase [K00133; EC 1.2.1.11]

Compounds on the reference map, across all species:
S-Adenosyl-L-methionine; Pyruvate; L-Aspartate; Sulfate; L-Arginine; L-Serine; L-Tyrosine; L-Threonine; Adenylyl sulfate; L-Aspartate 4-semialdehyde; Isonocardicin A; 3-(4-Hydroxyphenyl)pyruvate; Nocardicin E; Nocardicin A; 4-Phospho-L-aspartate; (S)-4-Hydroxymandelate; 4-Hydroxyphenylglyoxylate; 2,3,4,5-Tetrahydrodipicolinate; N-Acetyl-L-2-amino-6-oxopimelate; L-4-Hydroxyphenylglycine; SQ 26180; Nocardicin C; Isonocardicin C; Nocardicin G; (2S,4S)-4-Hydroxy-2,3,4,5-tetrahydrodipicolinate; C20911; C20912; C20913; C20914; C20915; C20916; Tabtoxin; Tabtoxinine-beta-lactam; Isotabtoxin; Tabtoxinine-delta-lactam; N1-Acetyl-tabtoxinine-beta-lactam; Sulfazecin; MM 42842; 3alpha-Hydroxy-3-aminoacylmonobactamic acid

This pathway is Monobactam biosynthesis - Selenomonas ruminantium subsp. lactilytica.
KEGG pathway sri00261
Class: Metabolism > Biosynthesis of other secondary metabolites

Monobactams are beta-lactam antibiotics containing a monocyclic beta-lactam nucleus, which is structurally different from penicillin and cephalosporin core structures with another fused ring. This diagram shows biosynthesis of nocardicin A, a naturally occurring monobactam, via the pentapeptide formed by condensation of L-4-hydroxyphenylglycine (L-pHPG), L-arginine and L-serine. Other naturally occurring monobactams are also shown but the biosynthetic pathway is not yet fully characterized. Sulfazecin and other 3-aminomonobactamic acid derivatives are derived from serine or threonine, and tabtoxinine-beta-lactam is a phytotoxin. Aztreonam, a synthetic monobactam originally isolated as SQ 26,180 from Chromobacterium violaceum, is the first clinically used monobactam.

Related pathways:
- Alanine, aspartate and glutamate metabolism; Glycine, serine and threonine metabolism; Lysine biosynthesis; Phenylalanine, tyrosine and tryptophan biosynthesis
